Pentose phosphate pathway in Thalassiosira oceanica

Class: Carbohydrate degradation. Proteins placed by automatic annotation (unreviewed entries).

Sub-pathway: D-ribose 5-phosphate from D-ribulose 5-phosphate (non-oxidative stage)
Step 1 of 1: ribose-5-phosphate isomerase (EC 5.3.1.6). Genes: THAOC_31290 (K0RC06), THAOC_12421 (K0SNV8)
  aldehydo-D-ribose 5-phosphate = D-ribulose 5-phosphate [RHEA:14657]

Sub-pathway: D-glyceraldehyde 3-phosphate and beta-D-fructose 6-phosphate from D-ribose 5-phosphate and D-xylulose 5-phosphate (non-oxidative stage)
Step 2 of 3: transaldolase (EC 2.2.1.2). Genes: THAOC_11060 (K0SR21)
  D-sedoheptulose 7-phosphate + D-glyceraldehyde 3-phosphate = D-erythrose 4-phosphate + beta-D-fructose 6-phosphate [RHEA:17053]

Sub-pathway: D-ribulose 5-phosphate from D-glucose 6-phosphate (oxidative stage)
Step 1 of 3: glucose-6-phosphate dehydrogenase (NADP(+)) (EC 1.1.1.49); glucose-6-phosphate dehydrogenase [NAD(P)(+)] (EC 1.1.1.363). Genes: THAOC_36716 (K0RE14)
  D-glucose 6-phosphate + NADP(+) = 6-phospho-D-glucono-1,5-lactone + NADPH + H(+) [RHEA:15841]
Step 2 of 3: 6-phosphogluconolactonase (EC 3.1.1.31). Genes: THAOC_04059 (K0TP92)
  6-phospho-D-glucono-1,5-lactone + H2O = 6-phospho-D-gluconate + H(+) [RHEA:12556]
Step 3 of 3: phosphogluconate dehydrogenase (NADP(+)-dependent, decarboxylating) (EC 1.1.1.44). Genes: THAOC_35540 (K0R373), THAOC_16563 (K0SPA2)
  6-phospho-D-gluconate + NADP(+) = D-ribulose 5-phosphate + CO2 + NADPH [RHEA:10116]

Not placed at a step:
Other members. Genes: THAOC_08318 (K0SY65)
